Mucin type O-glycan biosynthesis - Lepeophtheirus salmonis (salmon louse)
KEGG pathway lsm00512
Organism: Lepeophtheirus salmonis (salmon louse) (Eukaryotes > Animals > other Arthropods > Crustaceans)
Derived from the reference map by orthology, which does not show that the pathway is active here.
Class: Metabolism > Glycan biosynthesis and metabolism

Reactions
- [Protein]-L-serine + UDP-N-acetyl-D-galactosamine => Tn antigen. UDP-N-acetyl-D-galactosamine + [Protein]-L-serine <=> UDP + Tn antigen (R05907, EC 2.4.1.41). Catalysed by polypeptide N-acetylgalactosaminyltransferase: 121115101, Pgant7 (121115128), Pgant6 (121115308), 121117989, 121118479, 121122725, 121123907, 121124846, 121125852, 121125858, Pgant5 (121126646), 121127748.
- Tn antigen => Thomsen-Friedenreich antigen. UDP-D-galactose + Tn antigen <=> UDP + Thomsen-Friedenreich antigen (R05908, EC 2.4.1.122). Catalysed by glycoprotein-N-acetylgalactosamine 3-beta-galactosyltransferase: 121115924, 121116862, 121120723, 121122753; C1GALT1-specific chaperone 1: 121127526.
